Organism: Electrophorus electricus. Proteins placed by automatic annotation (unreviewed entries).

Other members. Genes: ENSEEEG00000005201.2 (A0A4W4EDX7)

Pathway: (S)-allantoin degradation (nitrogen metabolism) in Electrophorus electricus.
